Organism: Dioscorea dumetorum
Source: MapMan bin assignment (PLAZA 5.0)

Genes assigned to this bin (2):
- DDU782G0014
- DDU440G0030

MapMan bin: Vesicle trafficking > post-Golgi trafficking > vesicle tethering > RAB5-RAB7-dependent pathway > MON1-CCZ1 RAB7 nucleotide exchange factor complex > component CCZ1
Identifier: 22.3.4.5.5.2
Parent bin: Vesicle trafficking > post-Golgi trafficking > vesicle tethering > RAB5-RAB7-dependent pathway > MON1-CCZ1 RAB7 nucleotide exchange factor complex
